Tetrahydrofolate interconversion in Larkinella terrae

Class: One-carbon metabolism. Proteins placed by automatic annotation (unreviewed entries).

Member: glycine hydroxymethyltransferase (EC 2.1.2.1). Genes: glyA (GJJ30_19175, A0A7K0ENY6)
  (6R)-5,10-methylene-5,6,7,8-tetrahydrofolate + glycine + H2O = (6S)-5,6,7,8-tetrahydrofolate + L-serine [RHEA:15481]
Member: methylenetetrahydrofolate reductase (NADH) (EC 1.5.1.54); methylenetetrahydrofolate reductase [NAD(P)H] (EC 1.5.1.20). Genes: metF (GJJ30_24095, A0A7K0ERK5)
  (6S)-5-methyl-5,6,7,8-tetrahydrofolate + NAD(+) = (6R)-5,10-methylene-5,6,7,8-tetrahydrofolate + NADH + H(+) [RHEA:19821]
Member: methenyltetrahydrofolate cyclohydrolase (EC 3.5.4.9); methylenetetrahydrofolate dehydrogenase (NADP(+)) (EC 1.5.1.5). Genes: folD (GJJ30_14760, A0A7K0EM01)
  (6R)-5,10-methenyltetrahydrofolate + H2O = (6R)-10-formyltetrahydrofolate + H(+) [RHEA:23700]
  (6R)-5,10-methylene-5,6,7,8-tetrahydrofolate + NADP(+) = (6R)-5,10-methenyltetrahydrofolate + NADPH [RHEA:22812]
